MapMan bin: RNA processing > RNA surveillance > exosome complex > associated co-factor activities > SUPERKILLER (SKI) regulation complex > associated EXO9 interaction GTPase (SKI7)
Species: Digitaria exilis
Database: MapMan bin assignment (PLAZA 5.0)
Identifier: 16.4.1.2.6.4
Parent bin: RNA processing > RNA surveillance > exosome complex > associated co-factor activities > SUPERKILLER (SKI) regulation complex

Genes assigned to this bin (5):
Dexi7B01G0023770, Dexi9B01G0018420, Dexi9A01G0018920, Dexi7A01G0023050, DexiUA01G0016630
